Organism: Rhynchophorus ferrugineus. Proteins placed by automatic annotation (unreviewed entries).

Sub-pathway: protein N(6)-(lipoyl)lysine from octanoyl-[acyl-carrier-protein]
Step 1 of 2: lipoyl(octanoyl) transferase (EC 2.3.1.181). Genes: GWI33_009812 (A0A834MNK9)
  octanoyl-[ACP] + L-lysyl-[protein] = N(6)-octanoyl-L-lysyl-[protein] + holo-[ACP] + H(+) [RHEA:17665]
Step 2 of 2: lipoyl synthase (EC 2.8.1.8). Genes: GWI33_002018 (A0A834IXC5)
  [[Fe-S] cluster scaffold protein carrying a second [4Fe-4S](2+) cluster] + N(6)-octanoyl-L-lysyl-[protein] + 2 oxidized [2Fe-2S]-[ferredoxin] + 2 S-adenosyl-L-methionine + 4 H(+) = [[Fe-S] cluster scaffold protein] + N(6)-[(R)-dihydrolipoyl]-L-lysyl-[protein] + 4 Fe(3+) + 2 hydrogen sulfide + 2 5'-deoxyadenosine + 2 L-methionine + 2 reduced [2Fe-2S]-[ferredoxin] [RHEA:16585]

Not placed at a step:
Other members. Genes: GWI33_010823 (A0A834IDQ8)

Pathway: protein lipoylation via endogenous pathway (protein modification) in Rhynchophorus ferrugineus.
